Organism: Quercus lobata
Source: MapMan bin assignment (PLAZA 5.0)

Genes assigned to this bin (1):
- SMU2 (RED family protein)

MapMan bin: RNA processing > pre-mRNA splicing > spliceosome-associated non-snRNP factor activities > SMU splicing factor complex > component SMU2
Identifier: 16.2.6.10.2
Parent bin: RNA processing > pre-mRNA splicing > spliceosome-associated non-snRNP factor activities > SMU splicing factor complex
